Phosphatidylethanolamine biosynthesis in Alloacidobacterium dinghuense

Class: Phospholipid metabolism. Proteins placed by automatic annotation (unreviewed entries).

Sub-pathway: phosphatidylethanolamine from CDP-diacylglycerol
Step 2 of 2: phosphatidylserine decarboxylase (EC 4.1.1.65). Genes: psd (H7849_01075, A0A7G8BQ97)
  a 1,2-diacyl-sn-glycero-3-phospho-L-serine + H(+) = a 1,2-diacyl-sn-glycero-3-phosphoethanolamine + CO2 [RHEA:20828]
